A pathway in Rattus norvegicus.

How the pathway is wired (the order is not curated; it follows the arrows of the diagram):
1. Tcf3:Lef1 complex drives transcription or translation of (Myc, Ppard, Ccnd1, Sall4)
2. Wif1 -| Wnt1
3. NEWGENE_1307313 (Dkk1) -| Lrp5
4. Flt3 -> Fzd6
5. Flt3 -> Akt1 {P}
6. Fzd6 -| Gsk3b {P}:Apc:Csnk1a1:Axin2 complex
7. Gsk3b {P}:Apc:Csnk1a1:Axin2 complex stimulates Catenin beta-1 {P}
8. Gsk3b {P}:Apc:Csnk1a1:Axin2 complex -| Jup:Catenin beta-1 complex
9. Catenin beta-1 {P} -> Proteosomal Degradation
10. Jup:Catenin beta-1 complex -> Bcl9:Pygo1:Jup:Catenin beta-1 complex
11. Akt1 {P} stimulates Gsk3b {P}:Apc:Csnk1a1:Axin2 complex
12. AML1:Runx1t1 complex stimulates Jup:Catenin beta-1 complex
13. Rara:Pml complex stimulates Jup:Catenin beta-1 complex
14. Zbtb16:Rara complex stimulates Jup:Catenin beta-1 complex
15. Sall4 [nucleus] stimulates Jup:Catenin beta-1 complex
16. Grg (Groucho-related repressors) [nucleus] -| Tcf3:Lef1 complex

Members (26): Jup, Dkk1, Myc, Tcf3, Lef1, Ppard, Gsk3b, Fzd6, Wnt1, Rara, Zbtb16, Ccnd1, Bcl9, Runx1t1, Flt3, Pml, Akt1, Catenin beta-1, Lrp6, Apc, Csnk1a1, Lrp5, Wif1, Axin2, Sall4, Pygo1

This is the pathway: Wnt/beta-catenin signaling in leukemia
Rattus norvegicus pathway, WikiPathways WP3658
This pathway was inferred from Homo sapiens pathway WP3658.gpml (WP3658_r138852) with a 96.0% conversion rate.
Classified as: leukemia; altered Wnt signaling pathway

The Wnt/Beta-catenin pathway mediates the transcription of proteins important for maintenance and growth of hematopoietic stem cells. The inhibition of Wnt leads to protein degradation through Beta-Catenin activation by the Axin/APC/CK1/GSK3B protein complex. This pathway is based on figure 5 from Misaghian et al.

Proteins on this pathway have targeted assays available via the CPTAC Assay Portal.

Diagram labels: Methylation of WIF1 promoter in Leukemia; Absence of Wnt Pathway Activation; Activation of Wnt Pathway; Transcription
Notes on components:
- NEWGENE_1307313 (Dkk1): DKK Not Specified
- Tcf3: TCF Not Specified
- Lef1: LEF Not Specified
- Fzd6: Frizzled Not Specified
- Wnt1: Wnt Not Specified
- Akt1 {P}: Akt Not Specified
- Pygo1: PYGO Not Specified
References:
- Misaghian N et al. (2009) Targeting the leukemic stem cell: the Holy Grail of leukemia therapy. Leukemia. PMID 18800146